A KEGG organism pathway
Organism: Luteibacter aegosomaticola (Prokaryotes > Bacteria > other Gammaproteobacteria > Luteibacter)
Derived from the reference map by orthology, which does not show that the pathway is active here.

## Reaction sequence 1
(1) Acetyl-[acyl-carrier protein] + Malonyl-[acyl-carrier protein] => Acetoacetyl-[acp]. Acetyl-[acyl-carrier protein] + Malonyl-[acyl-carrier protein] <=> Acetoacetyl-[acp] + CO2 + Acyl-carrier protein (R04355, EC 2.3.1.179, 2.3.1.41). Catalysed by 3-oxoacyl-[acyl-carrier-protein] synthase I: L2Y96_15705, L2Y96_01495; 3-oxoacyl-[acyl-carrier-protein] synthase II: fabF (L2Y96_14355), L2Y96_15700.
(2) Acetoacetyl-[acp] <=> (3R)-3-Hydroxybutanoyl-[acyl-carrier protein]. (3R)-3-Hydroxybutanoyl-[acyl-carrier protein] + NADP+ <=> Acetoacetyl-[acp] + NADPH + H+ (R04533, EC 1.1.1.100). Catalysed by 3-oxoacyl-[acyl-carrier protein] reductase: L2Y96_09600, L2Y96_11470, fabG (L2Y96_14365), L2Y96_15475, fabG (L2Y96_15730), L2Y96_19100, L2Y96_01630.
(3) (3R)-3-Hydroxybutanoyl-[acyl-carrier protein] <=> But-2-enoyl-[acyl-carrier protein]. (3R)-3-Hydroxybutanoyl-[acyl-carrier protein] <=> But-2-enoyl-[acyl-carrier protein] + H2O (R04428, EC 4.2.1.59). Catalysed by 3-hydroxyacyl-[acyl-carrier-protein] dehydratase: fabZ (L2Y96_16965).
(4) But-2-enoyl-[acyl-carrier protein] <=> Butyryl-[acp]. Butyryl-[acp] + NAD+ <=> But-2-enoyl-[acyl-carrier protein] + NADH + H+ (R04429, EC 1.3.1.9). Catalysed by enoyl-[acyl-carrier protein] reductase / trans-2-enoyl-CoA reductase (NAD+): L2Y96_14555.
(5) Butyryl-[acp] + Malonyl-[acyl-carrier protein] => 3-Oxohexanoyl-[acp]. Butyryl-[acp] + Malonyl-[acyl-carrier protein] <=> 3-Oxohexanoyl-[acp] + CO2 + Acyl-carrier protein (R04952, EC 2.3.1.179, 2.3.1.41). Catalysed by 3-oxoacyl-[acyl-carrier-protein] synthase I: L2Y96_15705, L2Y96_01495; 3-oxoacyl-[acyl-carrier-protein] synthase II: fabF, L2Y96_15700.
(6) 3-Oxohexanoyl-[acp] <=> (3R)-3-Hydroxyhexanoyl-[acyl-carrier protein]. (3R)-3-Hydroxyhexanoyl-[acyl-carrier protein] + NADP+ <=> 3-Oxohexanoyl-[acp] + NADPH + H+ (R04953, EC 1.1.1.100). Catalysed by 3-oxoacyl-[acyl-carrier protein] reductase: L2Y96_09600, L2Y96_11470, fabG, L2Y96_15475, L2Y96_19100, L2Y96_01630.
(7) (3R)-3-Hydroxyhexanoyl-[acyl-carrier protein] <=> trans-Hex-2-enoyl-[acp]. (3R)-3-Hydroxyhexanoyl-[acyl-carrier protein] <=> trans-Hex-2-enoyl-[acp] + H2O (R04954, EC 4.2.1.59). Catalysed by 3-hydroxyacyl-[acyl-carrier-protein] dehydratase: fabZ.
(8) trans-Hex-2-enoyl-[acp] <=> Hexanoyl-[acp]. Hexanoyl-[acp] + NAD+ <=> trans-Hex-2-enoyl-[acp] + NADH + H+ (R04955, EC 1.3.1.9). Catalysed by enoyl-[acyl-carrier protein] reductase / trans-2-enoyl-CoA reductase (NAD+): L2Y96_14555.
(9) Hexanoyl-[acp] + Malonyl-[acyl-carrier protein] => 3-Oxooctanoyl-[acp]. Hexanoyl-[acp] + Malonyl-[acyl-carrier protein] <=> 3-Oxooctanoyl-[acp] + CO2 + Acyl-carrier protein (R04957, EC 2.3.1.179, 2.3.1.41). Catalysed by 3-oxoacyl-[acyl-carrier-protein] synthase I: L2Y96_15705, L2Y96_01495; 3-oxoacyl-[acyl-carrier-protein] synthase II: fabF, L2Y96_15700.
(10) 3-Oxooctanoyl-[acp] <=> (3R)-3-Hydroxyoctanoyl-[acyl-carrier protein]. (3R)-3-Hydroxyoctanoyl-[acyl-carrier protein] + NADP+ <=> 3-Oxooctanoyl-[acp] + NADPH + H+ (R04536, EC 1.1.1.100). Catalysed by 3-oxoacyl-[acyl-carrier protein] reductase: L2Y96_09600, L2Y96_11470, fabG, L2Y96_15475, L2Y96_19100, L2Y96_01630.
(11) (3R)-3-Hydroxyoctanoyl-[acyl-carrier protein] <=> trans-Oct-2-enoyl-[acp]. (3R)-3-Hydroxyoctanoyl-[acyl-carrier protein] <=> trans-Oct-2-enoyl-[acp] + H2O (R04537, EC 4.2.1.59). Catalysed by 3-hydroxyacyl-[acyl-carrier-protein] dehydratase: fabZ.
(12) trans-Oct-2-enoyl-[acp] <=> Octanoyl-[acp]. Octanoyl-[acp] + NAD+ <=> trans-Oct-2-enoyl-[acp] + NADH + H+ (R04958, EC 1.3.1.9). Catalysed by enoyl-[acyl-carrier protein] reductase / trans-2-enoyl-CoA reductase (NAD+): L2Y96_14555.
(13) Octanoyl-[acp] + Malonyl-[acyl-carrier protein] => 3-Oxodecanoyl-[acp]. Octanoyl-[acp] + Malonyl-[acyl-carrier protein] <=> 3-Oxodecanoyl-[acp] + CO2 + Acyl-carrier protein (R04960, EC 2.3.1.179, 2.3.1.41). Catalysed by 3-oxoacyl-[acyl-carrier-protein] synthase I: L2Y96_15705, L2Y96_01495; 3-oxoacyl-[acyl-carrier-protein] synthase II: fabF, L2Y96_15700.
(14) 3-Oxodecanoyl-[acp] <=> (3R)-3-Hydroxydecanoyl-[acyl-carrier protein]. (3R)-3-Hydroxydecanoyl-[acyl-carrier protein] + NADP+ <=> 3-Oxodecanoyl-[acp] + NADPH (R04534, EC 1.1.1.100). Catalysed by 3-oxoacyl-[acyl-carrier protein] reductase: L2Y96_09600, L2Y96_11470, fabG, L2Y96_15475, L2Y96_19100, L2Y96_01630.
(15) (3R)-3-Hydroxydecanoyl-[acyl-carrier protein] <=> trans-Dec-2-enoyl-[acp]. (3R)-3-Hydroxydecanoyl-[acyl-carrier protein] <=> trans-Dec-2-enoyl-[acp] + H2O (R04535, EC 4.2.1.59). Catalysed by 3-hydroxyacyl-[acyl-carrier-protein] dehydratase: fabZ.
(16) trans-Dec-2-enoyl-[acp] <=> Decanoyl-[acp]. Decanoyl-[acp] + NAD+ <=> trans-Dec-2-enoyl-[acp] + NADH + H+ (R04961, EC 1.3.1.9). Catalysed by enoyl-[acyl-carrier protein] reductase / trans-2-enoyl-CoA reductase (NAD+): L2Y96_14555.
(17) Decanoyl-[acp] + Malonyl-[acyl-carrier protein] => 3-Oxododecanoyl-[acp]. Decanoyl-[acp] + Malonyl-[acyl-carrier protein] <=> 3-Oxododecanoyl-[acp] + CO2 + Acyl-carrier protein (R04963, EC 2.3.1.179, 2.3.1.41). Catalysed by 3-oxoacyl-[acyl-carrier-protein] synthase I: L2Y96_15705, L2Y96_01495; 3-oxoacyl-[acyl-carrier-protein] synthase II: fabF, L2Y96_15700.
(18) 3-Oxododecanoyl-[acp] <=> (3R)-3-Hydroxydodecanoyl-[acyl-carrier protein]. (3R)-3-Hydroxydodecanoyl-[acyl-carrier protein] + NADP+ <=> 3-Oxododecanoyl-[acp] + NADPH + H+ (R04964, EC 1.1.1.100). Catalysed by 3-oxoacyl-[acyl-carrier protein] reductase: L2Y96_09600, L2Y96_11470, fabG, L2Y96_15475, L2Y96_19100, L2Y96_01630.
(19) (3R)-3-Hydroxydodecanoyl-[acyl-carrier protein] <=> trans-Dodec-2-enoyl-[acp]. (3R)-3-Hydroxydodecanoyl-[acyl-carrier protein] <=> trans-Dodec-2-enoyl-[acp] + H2O (R04965, EC 4.2.1.59). Catalysed by 3-hydroxyacyl-[acyl-carrier-protein] dehydratase: fabZ.
(20) trans-Dodec-2-enoyl-[acp] <=> Dodecanoyl-[acyl-carrier protein]. Dodecanoyl-[acyl-carrier protein] + NAD+ <=> trans-Dodec-2-enoyl-[acp] + NADH + H+ (R04724, EC 1.3.1.9). Catalysed by enoyl-[acyl-carrier protein] reductase / trans-2-enoyl-CoA reductase (NAD+): L2Y96_14555.
(21) Dodecanoyl-[acyl-carrier protein] + Malonyl-[acyl-carrier protein] => 3-Oxotetradecanoyl-[acp]. Dodecanoyl-[acyl-carrier protein] + Malonyl-[acyl-carrier protein] <=> 3-Oxotetradecanoyl-[acp] + CO2 + Acyl-carrier protein (R04726, EC 2.3.1.179, 2.3.1.41). Catalysed by 3-oxoacyl-[acyl-carrier-protein] synthase I: L2Y96_15705, L2Y96_01495; 3-oxoacyl-[acyl-carrier-protein] synthase II: fabF, L2Y96_15700.
(22) 3-Oxotetradecanoyl-[acp] <=> (3R)-3-Hydroxytetradecanoyl-[acyl-carrier protein]. (3R)-3-Hydroxytetradecanoyl-[acyl-carrier protein] + NADP+ <=> 3-Oxotetradecanoyl-[acp] + NADPH + H+ (R04566, EC 1.1.1.100). Catalysed by 3-oxoacyl-[acyl-carrier protein] reductase: L2Y96_09600, L2Y96_11470, fabG, L2Y96_15475, L2Y96_19100, L2Y96_01630.
(23) (3R)-3-Hydroxytetradecanoyl-[acyl-carrier protein] <=> trans-Tetradec-2-enoyl-[acp]. (3R)-3-Hydroxytetradecanoyl-[acyl-carrier protein] <=> trans-Tetradec-2-enoyl-[acp] + H2O (R04568, EC 4.2.1.59). Catalysed by 3-hydroxyacyl-[acyl-carrier-protein] dehydratase: fabZ.
(24) trans-Tetradec-2-enoyl-[acp] <=> Tetradecanoyl-[acp]. Tetradecanoyl-[acp] + NAD+ <=> trans-Tetradec-2-enoyl-[acp] + NADH + H+ (R04966, EC 1.3.1.9). Catalysed by enoyl-[acyl-carrier protein] reductase / trans-2-enoyl-CoA reductase (NAD+): L2Y96_14555.
(25) Tetradecanoyl-[acp] + Malonyl-[acyl-carrier protein] => 3-Oxohexadecanoyl-[acp]. Tetradecanoyl-[acp] + Malonyl-[acyl-carrier protein] <=> 3-Oxohexadecanoyl-[acp] + CO2 + Acyl-carrier protein (R04968, EC 2.3.1.179, 2.3.1.41). Catalysed by 3-oxoacyl-[acyl-carrier-protein] synthase I: L2Y96_15705, L2Y96_01495; 3-oxoacyl-[acyl-carrier-protein] synthase II: fabF, L2Y96_15700.
(26) 3-Oxohexadecanoyl-[acp] <=> (3R)-3-Hydroxypalmitoyl-[acyl-carrier protein]. (3R)-3-Hydroxypalmitoyl-[acyl-carrier protein] + NADP+ <=> 3-Oxohexadecanoyl-[acp] + NADPH + H+ (R04543, EC 1.1.1.100). Catalysed by 3-oxoacyl-[acyl-carrier protein] reductase: L2Y96_09600, L2Y96_11470, fabG, L2Y96_15475, L2Y96_19100, L2Y96_01630.
(27) (3R)-3-Hydroxypalmitoyl-[acyl-carrier protein] <=> trans-Hexadec-2-enoyl-[acp]. (3R)-3-Hydroxypalmitoyl-[acyl-carrier protein] <=> trans-Hexadec-2-enoyl-[acp] + H2O (R04544, EC 4.2.1.59). Catalysed by 3-hydroxyacyl-[acyl-carrier-protein] dehydratase: fabZ.
(28) trans-Hexadec-2-enoyl-[acp] <=> Hexadecanoyl-[acp]. Hexadecanoyl-[acp] + NAD+ <=> trans-Hexadec-2-enoyl-[acp] + NADH + H+ (R04969, EC 1.3.1.9). Catalysed by enoyl-[acyl-carrier protein] reductase / trans-2-enoyl-CoA reductase (NAD+): L2Y96_14555.

## Reaction sequence 2 (genes listed for only part of it)
(1) Acetyl-CoA <=> Malonyl-CoA. ATP + Acetyl-CoA + HCO3- <=> ADP + Orthophosphate + Malonyl-CoA (R00742, EC 6.4.1.2). Catalysed by acetyl-CoA carboxylase, biotin carboxylase subunit: accC (L2Y96_03085); acetyl-CoA carboxylase carboxyl transferase subunit alpha: L2Y96_06280; acetyl-CoA carboxylase carboxyl transferase subunit beta: accD (L2Y96_08695); acetyl-CoA carboxylase biotin carboxyl carrier protein: accB (L2Y96_03090).
(2) Malonyl-CoA => Malonyl-[acyl-carrier protein]. Malonyl-CoA + Acyl-carrier protein <=> CoA + Malonyl-[acyl-carrier protein] (R01626, EC 2.3.1.39). Catalysed by [acyl-carrier-protein] S-malonyltransferase: fabD (L2Y96_14370).
(3) From the substrate of step 1: Acetyl-CoA => Acetyl-[acyl-carrier protein]. Reaction R01624. No gene is listed for this step.
(4) Acetyl-[acyl-carrier protein] + Malonyl-[acyl-carrier protein] => Acetoacetyl-[acp]. Reaction R04355 (L2Y96_15705, L2Y96_01495, fabF, L2Y96_15700), as in step 1 of reaction sequence 1.

## Further reactions
- Hexadecanoic acid => Palmitoyl-CoA. ATP + Hexadecanoic acid + CoA <=> AMP + Palmitoyl-CoA + Diphosphate (R01280, EC 6.2.1.3). Catalysed by long-chain-fatty-acid---CoA ligase: L2Y96_07590.
- Acyl-[acyl-carrier protein] + Malonyl-[acyl-carrier protein] => 3-Oxoacyl-[acyl-carrier protein]. Acyl-[acyl-carrier protein] + Malonyl-[acyl-carrier protein] <=> 3-Oxoacyl-[acyl-carrier protein] + CO2 + Acyl-carrier protein (R02768, EC 2.3.1.179, 2.3.1.41). Catalysed by 3-oxoacyl-[acyl-carrier-protein] synthase I: L2Y96_15705, L2Y96_01495; 3-oxoacyl-[acyl-carrier-protein] synthase II: fabF, L2Y96_15700.
- 3-Oxoacyl-[acyl-carrier protein] <=> (3R)-3-Hydroxyacyl-[acyl-carrier protein]. (3R)-3-Hydroxyacyl-[acyl-carrier protein] + NADP+ <=> 3-Oxoacyl-[acyl-carrier protein] + NADPH + H+ (R02767, EC 1.1.1.100). Catalysed by 3-oxoacyl-[acyl-carrier protein] reductase: L2Y96_09600, L2Y96_11470, fabG, L2Y96_15475, L2Y96_19100, L2Y96_01630.
- (3R)-3-Hydroxyacyl-[acyl-carrier protein] <=> trans-2,3-Dehydroacyl-[acyl-carrier protein]. (3R)-3-Hydroxyacyl-[acyl-carrier protein] <=> trans-2,3-Dehydroacyl-[acyl-carrier protein] + H2O (R10208, EC 4.2.1.59). Catalysed by 3-hydroxyacyl-[acyl-carrier-protein] dehydratase: fabZ.
- trans-2,3-Dehydroacyl-[acyl-carrier protein] <=> Acyl-[acyl-carrier protein]. Acyl-[acyl-carrier protein] + NAD+ <=> trans-2,3-Dehydroacyl-[acyl-carrier protein] + NADH + H+ (R01403, EC 1.3.1.9). Catalysed by enoyl-[acyl-carrier protein] reductase / trans-2-enoyl-CoA reductase (NAD+): L2Y96_14555.
- Hexadecanoyl-[acp] + Malonyl-[acyl-carrier protein] => 3-Oxostearoyl-[acp]. Hexadecanoyl-[acp] + Malonyl-[acyl-carrier protein] <=> 3-Oxostearoyl-[acp] + Acyl-carrier protein + CO2 (R07762, EC 2.3.1.179, 2.3.1.41). Catalysed by 3-oxoacyl-[acyl-carrier-protein] synthase I: L2Y96_15705, L2Y96_01495; 3-oxoacyl-[acyl-carrier-protein] synthase II: fabF, L2Y96_15700.
- 3-Oxostearoyl-[acp] <=> (3R)-3-Hydroxyoctadecanoyl-[acyl-carrier protein]. 3-Oxostearoyl-[acp] + NADPH + H+ <=> (3R)-3-Hydroxyoctadecanoyl-[acyl-carrier protein] + NADP+ (R07763, EC 1.1.1.100). Catalysed by 3-oxoacyl-[acyl-carrier protein] reductase: L2Y96_09600, L2Y96_11470, fabG, L2Y96_15475, L2Y96_19100, L2Y96_01630.
- (3R)-3-Hydroxyoctadecanoyl-[acyl-carrier protein] <=> (2E)-Octadecenoyl-[acp]. (3R)-3-Hydroxyoctadecanoyl-[acyl-carrier protein] <=> (2E)-Octadecenoyl-[acp] + H2O (R07764, EC 2.3.1.-, 4.2.1.-). Catalysed by 3-hydroxyacyl-[acyl-carrier-protein] dehydratase: fabZ.
- Long-chain fatty acid => Long-chain acyl-CoA. ATP + Long-chain fatty acid + CoA <=> AMP + Diphosphate + Long-chain acyl-CoA (R00390, EC 6.2.1.3). Catalysed by long-chain-fatty-acid---CoA ligase: L2Y96_07590.

## Other genes on the map
- acpP (L2Y96_14360): acyl carrier protein [K02078]
- L2Y96_15680: acyl carrier protein [K02078]
- L2Y96_17250: phosphopantetheine-binding protein [K02078]
- L2Y96_01460: phosphopantetheine-binding protein [K02078]

Name of this pathway: Fatty acid biosynthesis - Luteibacter aegosomaticola
KEGG pathway laes00061
Class: Metabolism > Lipid metabolism

## Modules complete in this genome
- beta-Oxidation, acyl-CoA synthesis (M00086)
- Fatty acid biosynthesis, elongation (M00083)
